Benzoate degradation in unclassified Lachnospiraceae (metagenomic species pangenome msp_0863)
Subsystem of Gut microbiome atlas model msp_0863, a genome-scale metabolic model of unclassified Lachnospiraceae (metagenomic species pangenome msp_0863). It holds 6 reactions.
The model file names no subsystems; reactions are grouped by the subsystem or pathway that their identifiers have in BiGG, VMH, KEGG or MetaCyc, so a group may be only a fragment of its pathway.

reaction | equation | compartment | EC | gene rule | PMID
rxn00962: 4-hydroxybenzoate,NADH:oxygen oxidoreductase (3-hydroxylating) | NADPH + O2 + H+ + 4-Hydroxybenzoate => H2O + NADP + Protocatechuate | cytosol | 1.14.13.2, 1.14.13.33 | - | -
rxn01192: Protocatechuate:oxygen 3,4-oxidoreductase (decyclizing) | O2 + Protocatechuate => 2 H+ + 3-Carboxy-cis,cis-muconate | cytosol | 1.13.11.3 | - | -
rxn02369: 2-Carboxy-2,5-dihydro-5-oxofuran-2-acetate lyase (decyclizing) | 4-Carboxymuconolactone <=> H+ + 3-Carboxy-cis,cis-muconate | cytosol | 5.5.1.2 | - | -
rxn02483: 4-Carboxymuconolactone carboxy-lyase | H+ + 4-Carboxymuconolactone <=> CO2 + 3-oxoadipate-enol-lactone | cytosol | 4.1.1.44 | - | -
rxn02144: 4-Carboxymethylbut-3-en-4-olide enol-lactonohydrolase | H2O + 3-oxoadipate-enol-lactone => H+ + 3-Oxoadipate | cytosol | 3.1.1.24 | - | -
rxn02143: Succinyl-CoA:3-oxoadipate CoA-transferase | Succinyl-CoA + 3-Oxoadipate <=> Succinate + 3-Oxoadipyl-CoA | cytosol | 2.8.3.6 | - | -